Organism: Enterococcus italicus DSM 15952. Proteins placed by automatic annotation (unreviewed entries).

Sub-pathway: ppGpp from GTP
Step 1 of 2: GTP diphosphokinase (EC 2.7.6.5). Genes: relA2 (HMPREF9088_0503, E6LDR3)
  GTP + ATP = guanosine 3'-diphosphate 5'-triphosphate + AMP [RHEA:22088]

Not placed at a step:
Other members. Genes: relA (HMPREF9088_0187, E6LCU7)

Pathway: ppGpp biosynthesis (purine metabolism) in Enterococcus italicus DSM 15952.
